# maker-scaffold06881-snap-gene-0.13 targets (part 3 of 3)

Organism: Castanea mollissima
Source: PlantRegMap

Genes with the motif in their promoter, continued:
maker-scaffold03279-augustus-gene-0.19, maker-scaffold03279-augustus-gene-0.20, maker-scaffold03281-augustus-gene-0.22, maker-scaffold03288-snap-gene-0.15, maker-scaffold03304-snap-gene-0.33, maker-scaffold03350-augustus-gene-0.19, maker-scaffold03350-augustus-gene-0.21, maker-scaffold03363-augustus-gene-0.12, maker-scaffold03365-augustus-gene-0.21, maker-scaffold03372-augustus-gene-0.28, maker-scaffold03395-snap-gene-0.9, maker-scaffold03453-snap-gene-0.16, maker-scaffold03458-augustus-gene-0.15, maker-scaffold03464-augustus-gene-0.23, maker-scaffold03481-snap-gene-0.14, maker-scaffold03486-augustus-gene-0.14, maker-scaffold03507-snap-gene-0.26, maker-scaffold03513-augustus-gene-0.14, maker-scaffold03528-augustus-gene-0.14, maker-scaffold03561-snap-gene-0.20, maker-scaffold03563-snap-gene-0.28, maker-scaffold03573-snap-gene-0.36, maker-scaffold03575-augustus-gene-0.20, maker-scaffold03579-snap-gene-0.20, maker-scaffold03587-augustus-gene-0.15,
maker-scaffold03619-snap-gene-0.23, maker-scaffold03639-snap-gene-0.23, maker-scaffold03644-augustus-gene-0.20, maker-scaffold03652-snap-gene-0.20, maker-scaffold03653-augustus-gene-0.8, maker-scaffold03661-snap-gene-0.25, maker-scaffold03667-snap-gene-0.17, maker-scaffold03684-augustus-gene-0.17, maker-scaffold03688-augustus-gene-0.19, maker-scaffold03698-snap-gene-0.16, maker-scaffold03701-snap-gene-0.13, maker-scaffold03720-augustus-gene-0.17, maker-scaffold03748-augustus-gene-0.13, maker-scaffold03772-snap-gene-0.18, maker-scaffold03787-augustus-gene-0.24, maker-scaffold03831-augustus-gene-0.17, maker-scaffold03845-augustus-gene-0.19, maker-scaffold03892-augustus-gene-0.22, maker-scaffold03894-augustus-gene-0.10, maker-scaffold03950-augustus-gene-0.22, maker-scaffold03975-augustus-gene-0.20, maker-scaffold03977-augustus-gene-0.9, maker-scaffold03984-augustus-gene-0.27, maker-scaffold03997-augustus-gene-0.24, maker-scaffold04019-snap-gene-0.22,
maker-scaffold04055-augustus-gene-0.19, maker-scaffold04059-snap-gene-0.17, maker-scaffold04097-snap-gene-0.24, maker-scaffold04233-augustus-gene-0.17, maker-scaffold04235-snap-gene-0.15, maker-scaffold04268-augustus-gene-0.16, maker-scaffold04284-snap-gene-0.21, maker-scaffold04286-snap-gene-0.21, maker-scaffold04295-snap-gene-0.19, maker-scaffold04305-snap-gene-0.20, maker-scaffold04347-snap-gene-0.15, maker-scaffold04384-snap-gene-0.19, maker-scaffold04384-snap-gene-0.20, maker-scaffold04397-snap-gene-0.22, maker-scaffold04429-augustus-gene-0.12, maker-scaffold04487-augustus-gene-0.16, maker-scaffold04520-snap-gene-0.19, maker-scaffold04524-augustus-gene-0.18, maker-scaffold04545-augustus-gene-0.17, maker-scaffold04558-augustus-gene-0.9, maker-scaffold04563-augustus-gene-0.8, maker-scaffold04579-augustus-gene-0.18, maker-scaffold04581-augustus-gene-0.9, maker-scaffold04603-snap-gene-0.26, maker-scaffold04620-augustus-gene-0.15,
maker-scaffold04694-snap-gene-0.27, maker-scaffold04701-snap-gene-0.16, maker-scaffold04729-snap-gene-0.17, maker-scaffold04786-snap-gene-0.14, maker-scaffold04863-augustus-gene-0.18, maker-scaffold04889-snap-gene-0.33, maker-scaffold04951-augustus-gene-0.13, maker-scaffold04968-snap-gene-0.17, maker-scaffold04982-augustus-gene-0.16, maker-scaffold05008-snap-gene-0.32, maker-scaffold05052-augustus-gene-0.15, maker-scaffold05061-augustus-gene-0.13, maker-scaffold05076-snap-gene-0.16, maker-scaffold05082-augustus-gene-0.12, maker-scaffold05106-augustus-gene-0.10, maker-scaffold05119-augustus-gene-0.15, maker-scaffold05126-augustus-gene-0.11, maker-scaffold05130-augustus-gene-0.14, maker-scaffold05134-augustus-gene-0.15, maker-scaffold05148-augustus-gene-0.17, maker-scaffold05179-augustus-gene-0.16, maker-scaffold05180-augustus-gene-0.8, maker-scaffold05186-snap-gene-0.20, maker-scaffold05202-snap-gene-0.11, maker-scaffold05212-augustus-gene-0.8,
maker-scaffold05230-augustus-gene-0.10, maker-scaffold05232-snap-gene-0.20, maker-scaffold05233-augustus-gene-0.6, maker-scaffold05246-augustus-gene-0.7, maker-scaffold05309-augustus-gene-0.16, maker-scaffold05317-snap-gene-0.16, maker-scaffold05340-augustus-gene-0.12, maker-scaffold05344-augustus-gene-0.14, maker-scaffold05344-snap-gene-0.15, maker-scaffold05403-snap-gene-0.24, maker-scaffold05500-snap-gene-0.16, maker-scaffold05506-augustus-gene-0.9, maker-scaffold05516-augustus-gene-0.8, maker-scaffold05557-augustus-gene-0.13, maker-scaffold05606-augustus-gene-0.21, maker-scaffold05645-snap-gene-0.10, maker-scaffold05647-augustus-gene-0.19, maker-scaffold05653-augustus-gene-0.21, maker-scaffold05678-snap-gene-0.10, maker-scaffold05694-snap-gene-0.22, maker-scaffold05856-augustus-gene-0.16, maker-scaffold05894-snap-gene-0.11, maker-scaffold05953-snap-gene-0.11, maker-scaffold05987-augustus-gene-0.18, maker-scaffold05999-snap-gene-0.15,
maker-scaffold06013-augustus-gene-0.14, maker-scaffold06048-snap-gene-0.8, maker-scaffold06055-augustus-gene-0.17, maker-scaffold06062-augustus-gene-0.7, maker-scaffold06089-snap-gene-0.7, maker-scaffold06140-augustus-gene-0.11, maker-scaffold06159-augustus-gene-0.7, maker-scaffold06276-augustus-gene-0.9, maker-scaffold06371-snap-gene-0.15, maker-scaffold06402-augustus-gene-0.7, maker-scaffold06408-snap-gene-0.15, maker-scaffold06492-snap-gene-0.11, maker-scaffold06516-augustus-gene-0.13, maker-scaffold06587-snap-gene-0.13, maker-scaffold06588-augustus-gene-0.11, maker-scaffold06665-augustus-gene-0.12, maker-scaffold06671-augustus-gene-0.14, maker-scaffold06717-snap-gene-0.14, maker-scaffold06783-snap-gene-0.12, maker-scaffold06828-snap-gene-0.7, maker-scaffold06842-augustus-gene-0.9, maker-scaffold06856-augustus-gene-0.16, maker-scaffold06897-snap-gene-0.9, maker-scaffold06963-augustus-gene-0.18, maker-scaffold06992-snap-gene-0.12,
maker-scaffold07033-augustus-gene-0.19, maker-scaffold07049-snap-gene-0.17, maker-scaffold07097-augustus-gene-0.17, maker-scaffold07111-snap-gene-0.14, maker-scaffold07155-snap-gene-0.14, maker-scaffold07235-augustus-gene-0.8, maker-scaffold07269-snap-gene-0.11, maker-scaffold07284-snap-gene-0.11, maker-scaffold07286-snap-gene-0.7, maker-scaffold07295-augustus-gene-0.11, maker-scaffold07339-snap-gene-0.9, maker-scaffold07375-augustus-gene-0.17, maker-scaffold07410-snap-gene-0.6, maker-scaffold07462-snap-gene-0.16, maker-scaffold07470-snap-gene-0.14, maker-scaffold07478-augustus-gene-0.12, maker-scaffold07531-snap-gene-0.11, maker-scaffold07561-snap-gene-0.13, maker-scaffold07565-augustus-gene-0.8, maker-scaffold07609-augustus-gene-0.7, maker-scaffold07677-snap-gene-0.14, maker-scaffold07681-augustus-gene-0.4, maker-scaffold07703-snap-gene-0.9, maker-scaffold07730-snap-gene-0.14, maker-scaffold07745-snap-gene-0.14,
maker-scaffold07769-snap-gene-0.15, maker-scaffold07783-augustus-gene-0.14, maker-scaffold07796-snap-gene-0.10, maker-scaffold07862-snap-gene-0.14, maker-scaffold07895-snap-gene-0.11, maker-scaffold07896-snap-gene-0.15, maker-scaffold08026-snap-gene-0.14, maker-scaffold08082-snap-gene-0.12, maker-scaffold08114-snap-gene-0.11, maker-scaffold08152-augustus-gene-0.6, maker-scaffold08167-augustus-gene-0.12, maker-scaffold08167-snap-gene-0.17, maker-scaffold08175-augustus-gene-0.14, maker-scaffold08192-snap-gene-0.15, maker-scaffold08233-snap-gene-0.13, maker-scaffold08244-snap-gene-0.19, maker-scaffold08279-snap-gene-0.14, maker-scaffold08314-augustus-gene-0.13, maker-scaffold08406-augustus-gene-0.12, maker-scaffold08417-snap-gene-0.7, maker-scaffold08422-snap-gene-0.11, maker-scaffold08423-snap-gene-0.15, maker-scaffold08451-snap-gene-0.11, maker-scaffold08471-snap-gene-0.8, maker-scaffold08472-augustus-gene-0.13,
maker-scaffold08540-augustus-gene-0.4, maker-scaffold08544-augustus-gene-0.10, maker-scaffold08693-snap-gene-0.8, maker-scaffold08701-snap-gene-0.7, maker-scaffold08763-augustus-gene-0.11, maker-scaffold08826-snap-gene-0.16, maker-scaffold08873-snap-gene-0.13, maker-scaffold08892-snap-gene-0.2, maker-scaffold08924-snap-gene-0.10, maker-scaffold08955-snap-gene-0.7, maker-scaffold08996-snap-gene-0.20, maker-scaffold09096-snap-gene-0.15, maker-scaffold09102-snap-gene-0.13, maker-scaffold09108-augustus-gene-0.9, maker-scaffold09110-augustus-gene-0.7, maker-scaffold09121-snap-gene-0.16, maker-scaffold09156-augustus-gene-0.5, maker-scaffold09190-snap-gene-0.11, maker-scaffold09199-snap-gene-0.13, maker-scaffold09200-augustus-gene-0.8, maker-scaffold09215-augustus-gene-0.16, maker-scaffold09259-snap-gene-0.8, maker-scaffold09409-augustus-gene-0.6, maker-scaffold09437-snap-gene-0.8, maker-scaffold09456-snap-gene-0.9,
maker-scaffold09469-augustus-gene-0.9, maker-scaffold09516-augustus-gene-0.8, maker-scaffold09546-augustus-gene-0.10, maker-scaffold09560-snap-gene-0.6, maker-scaffold09570-augustus-gene-0.7, maker-scaffold09671-augustus-gene-0.13, maker-scaffold09680-snap-gene-0.5, maker-scaffold09718-snap-gene-0.7, maker-scaffold09760-augustus-gene-0.9, maker-scaffold09831-snap-gene-0.9, maker-scaffold09867-augustus-gene-0.6, maker-scaffold09965-augustus-gene-0.5, maker-scaffold10010-augustus-gene-0.3, maker-scaffold10059-snap-gene-0.11, maker-scaffold10095-augustus-gene-0.12, maker-scaffold10099-snap-gene-0.9, maker-scaffold10102-snap-gene-0.8, maker-scaffold10313-augustus-gene-0.4, maker-scaffold10410-snap-gene-0.5, maker-scaffold10421-augustus-gene-0.13, maker-scaffold10493-augustus-gene-0.9, maker-scaffold10539-augustus-gene-0.5, maker-scaffold10580-snap-gene-0.12, maker-scaffold10628-snap-gene-0.6, maker-scaffold10657-snap-gene-0.6,
maker-scaffold10802-augustus-gene-0.8, maker-scaffold10910-augustus-gene-0.4, maker-scaffold11104-snap-gene-0.5, maker-scaffold11345-snap-gene-0.10, maker-scaffold11351-snap-gene-0.3, maker-scaffold11423-snap-gene-0.14, maker-scaffold11447-augustus-gene-0.9, maker-scaffold11570-augustus-gene-0.6, maker-scaffold11599-snap-gene-0.10, maker-scaffold11662-snap-gene-0.4, maker-scaffold11820-augustus-gene-0.10, maker-scaffold11889-augustus-gene-0.12, maker-scaffold11940-snap-gene-0.6, maker-scaffold12013-snap-gene-0.8, maker-scaffold12115-snap-gene-0.6, maker-scaffold12247-augustus-gene-0.4, maker-scaffold12314-snap-gene-0.3, maker-scaffold12332-augustus-gene-0.7, maker-scaffold12429-snap-gene-0.6, maker-scaffold12485-augustus-gene-0.4, maker-scaffold12896-snap-gene-0.6, maker-scaffold12969-augustus-gene-0.1, maker-scaffold13007-augustus-gene-0.7, maker-scaffold13046-snap-gene-0.8, maker-scaffold13245-snap-gene-0.8,
maker-scaffold13257-augustus-gene-0.11, maker-scaffold13309-snap-gene-0.10, maker-scaffold13426-snap-gene-0.10, maker-scaffold13586-snap-gene-0.9, maker-scaffold13611-snap-gene-0.6, maker-scaffold13612-snap-gene-0.6, maker-scaffold13626-snap-gene-0.5, maker-scaffold13681-snap-gene-0.10, maker-scaffold13746-augustus-gene-0.6, maker-scaffold13838-snap-gene-0.5, maker-scaffold13848-augustus-gene-0.5, maker-scaffold13963-snap-gene-0.9, maker-scaffold14002-augustus-gene-0.10, maker-scaffold14358-snap-gene-0.5, maker-scaffold14581-augustus-gene-0.6, maker-scaffold14641-snap-gene-0.4, maker-scaffold14764-snap-gene-0.4, maker-scaffold14803-snap-gene-0.2, maker-scaffold14899-snap-gene-0.12, maker-scaffold15011-augustus-gene-0.6, maker-scaffold15014-snap-gene-0.5, maker-scaffold15093-snap-gene-0.6, maker-scaffold15261-snap-gene-0.11, maker-scaffold15370-augustus-gene-0.4, maker-scaffold15408-snap-gene-0.5,
maker-scaffold15871-snap-gene-0.8, maker-scaffold15967-augustus-gene-0.4, maker-scaffold16056-snap-gene-0.6, maker-scaffold16081-snap-gene-0.7, maker-scaffold16093-augustus-gene-0.4, maker-scaffold16187-augustus-gene-0.2, maker-scaffold16360-snap-gene-0.6, maker-scaffold16405-augustus-gene-0.8, maker-scaffold16544-snap-gene-0.3, maker-scaffold16798-snap-gene-0.5, maker-scaffold16926-snap-gene-0.3, maker-scaffold16998-augustus-gene-0.3, maker-scaffold17038-augustus-gene-0.3, maker-scaffold17072-snap-gene-0.3, maker-scaffold17145-snap-gene-0.6, maker-scaffold17222-snap-gene-0.5, maker-scaffold17249-augustus-gene-0.4, maker-scaffold17785-snap-gene-0.4, maker-scaffold18054-snap-gene-0.3, maker-scaffold18117-snap-gene-0.8, maker-scaffold18459-snap-gene-0.3, maker-scaffold18494-augustus-gene-0.2, maker-scaffold18561-snap-gene-0.8, maker-scaffold18586-snap-gene-0.7, maker-scaffold18728-snap-gene-0.5,
maker-scaffold18822-snap-gene-0.7, maker-scaffold18848-snap-gene-0.6, maker-scaffold18854-snap-gene-0.4, maker-scaffold18874-snap-gene-0.3, maker-scaffold18892-augustus-gene-0.4, maker-scaffold18894-snap-gene-0.3, maker-scaffold18982-snap-gene-0.6, maker-scaffold19321-augustus-gene-0.2, maker-scaffold19361-snap-gene-0.3, maker-scaffold19460-snap-gene-0.3, maker-scaffold19754-snap-gene-0.2, maker-scaffold19876-augustus-gene-0.2, maker-scaffold20003-snap-gene-0.5, maker-scaffold20015-augustus-gene-0.4, maker-scaffold20152-snap-gene-0.2, maker-scaffold20208-snap-gene-0.4, maker-scaffold20261-augustus-gene-0.2, maker-scaffold20874-snap-gene-0.7, maker-scaffold21159-snap-gene-0.2, maker-scaffold21868-snap-gene-0.4, maker-scaffold22082-augustus-gene-0.2, maker-scaffold22128-snap-gene-0.3, maker-scaffold22138-augustus-gene-0.4, maker-scaffold22263-augustus-gene-0.2, maker-scaffold22319-augustus-gene-0.3,
maker-scaffold22440-snap-gene-0.4, maker-scaffold22497-augustus-gene-0.3, maker-scaffold22651-augustus-gene-0.3, maker-scaffold23426-augustus-gene-0.4, maker-scaffold23532-snap-gene-0.4, maker-scaffold23555-snap-gene-0.7, maker-scaffold23617-snap-gene-0.2, maker-scaffold23685-augustus-gene-0.4, maker-scaffold24020-augustus-gene-0.2, maker-scaffold24947-augustus-gene-0.4, maker-scaffold25244-snap-gene-0.5, maker-scaffold25258-snap-gene-0.3, maker-scaffold25445-snap-gene-0.4, maker-scaffold25504-snap-gene-0.6, maker-scaffold26050-snap-gene-0.6, maker-scaffold26086-snap-gene-0.2, maker-scaffold26739-snap-gene-0.4, maker-scaffold26975-augustus-gene-0.2, maker-scaffold27285-snap-gene-0.4, maker-scaffold27485-augustus-gene-0.4, maker-scaffold28190-augustus-gene-0.2, maker-scaffold28339-snap-gene-0.3, maker-scaffold29485-snap-gene-0.1, maker-scaffold29702-augustus-gene-0.2, maker-scaffold30073-snap-gene-0.2,
maker-scaffold30601-snap-gene-0.2, maker-scaffold30980-snap-gene-0.4, maker-scaffold32578-snap-gene-0.3, maker-scaffold33598-augustus-gene-0.2, maker-scaffold34039-snap-gene-0.3, maker-scaffold35269-snap-gene-0.7, maker-scaffold35939-augustus-gene-0.2, maker-scaffold37345-snap-gene-0.2, maker-scaffold39213-augustus-gene-0.2, maker-scaffold39414-augustus-gene-0.2, snap_masked-scaffold00013-abinit-gene-1.30, snap_masked-scaffold00060-abinit-gene-0.18, snap_masked-scaffold00081-abinit-gene-0.16, snap_masked-scaffold00200-abinit-gene-0.21, snap_masked-scaffold00205-abinit-gene-1.18, snap_masked-scaffold00210-abinit-gene-0.12, snap_masked-scaffold00212-abinit-gene-1.18, snap_masked-scaffold00305-abinit-gene-1.12, snap_masked-scaffold00445-abinit-gene-0.28, snap_masked-scaffold00445-abinit-gene-1.15, snap_masked-scaffold00445-abinit-gene-1.16, snap_masked-scaffold00473-abinit-gene-1.5, snap_masked-scaffold00547-abinit-gene-0.13, snap_masked-scaffold00557-abinit-gene-1.11, snap_masked-scaffold00562-abinit-gene-0.24,
snap_masked-scaffold00682-abinit-gene-0.25, snap_masked-scaffold00692-abinit-gene-0.15, snap_masked-scaffold00853-abinit-gene-0.17, snap_masked-scaffold00862-abinit-gene-0.30, snap_masked-scaffold01020-abinit-gene-0.30, snap_masked-scaffold01074-abinit-gene-0.20, snap_masked-scaffold01076-abinit-gene-0.25, snap_masked-scaffold01107-abinit-gene-0.31, snap_masked-scaffold01242-abinit-gene-0.14, snap_masked-scaffold01327-abinit-gene-0.18, snap_masked-scaffold01544-abinit-gene-0.18, snap_masked-scaffold02226-abinit-gene-0.14, snap_masked-scaffold02268-abinit-gene-0.17, snap_masked-scaffold02628-abinit-gene-0.10, snap_masked-scaffold02702-abinit-gene-0.10, snap_masked-scaffold02738-abinit-gene-0.15, snap_masked-scaffold02979-abinit-gene-0.16, snap_masked-scaffold03007-abinit-gene-0.17, snap_masked-scaffold03069-abinit-gene-0.12, snap_masked-scaffold03150-abinit-gene-0.15, snap_masked-scaffold03156-abinit-gene-0.21, snap_masked-scaffold03192-abinit-gene-0.18, snap_masked-scaffold03207-abinit-gene-0.19, snap_masked-scaffold03659-abinit-gene-0.16, snap_masked-scaffold03686-abinit-gene-0.9,
snap_masked-scaffold03811-abinit-gene-0.19, snap_masked-scaffold03878-abinit-gene-0.23, snap_masked-scaffold04242-abinit-gene-0.10, snap_masked-scaffold04347-abinit-gene-0.7, snap_masked-scaffold04348-abinit-gene-0.7, snap_masked-scaffold04403-abinit-gene-0.10, snap_masked-scaffold04530-abinit-gene-0.4, snap_masked-scaffold04667-abinit-gene-0.11, snap_masked-scaffold04842-abinit-gene-0.6, snap_masked-scaffold04850-abinit-gene-0.13, snap_masked-scaffold04969-abinit-gene-0.10, snap_masked-scaffold05341-abinit-gene-0.18, snap_masked-scaffold05413-abinit-gene-0.14, snap_masked-scaffold05738-abinit-gene-0.5, snap_masked-scaffold05976-abinit-gene-0.8, snap_masked-scaffold06013-abinit-gene-0.12, snap_masked-scaffold06515-abinit-gene-0.11, snap_masked-scaffold06698-abinit-gene-0.9, snap_masked-scaffold06778-abinit-gene-0.8, snap_masked-scaffold06810-abinit-gene-0.8, snap_masked-scaffold07160-abinit-gene-0.6, snap_masked-scaffold07269-abinit-gene-0.7, snap_masked-scaffold07317-abinit-gene-0.10, snap_masked-scaffold07786-abinit-gene-0.8, snap_masked-scaffold07991-abinit-gene-0.5,
snap_masked-scaffold08045-abinit-gene-0.3, snap_masked-scaffold08045-abinit-gene-0.6, snap_masked-scaffold08079-abinit-gene-0.7, snap_masked-scaffold08229-abinit-gene-0.7, snap_masked-scaffold08278-abinit-gene-0.10, snap_masked-scaffold08891-abinit-gene-0.10, snap_masked-scaffold09211-abinit-gene-0.8, snap_masked-scaffold09458-abinit-gene-0.3, snap_masked-scaffold09497-abinit-gene-0.1, snap_masked-scaffold10086-abinit-gene-0.5, snap_masked-scaffold10496-abinit-gene-0.4, snap_masked-scaffold10643-abinit-gene-0.8, snap_masked-scaffold12019-abinit-gene-0.1, snap_masked-scaffold12387-abinit-gene-0.4, snap_masked-scaffold12632-abinit-gene-0.0, snap_masked-scaffold12797-abinit-gene-0.4, snap_masked-scaffold13416-abinit-gene-0.1, snap_masked-scaffold13428-abinit-gene-0.7, snap_masked-scaffold13670-abinit-gene-0.6, snap_masked-scaffold14478-abinit-gene-0.2, snap_masked-scaffold14533-abinit-gene-0.1, snap_masked-scaffold15648-abinit-gene-0.2, snap_masked-scaffold16309-abinit-gene-0.3, snap_masked-scaffold17188-abinit-gene-0.2, snap_masked-scaffold17509-abinit-gene-0.2,
snap_masked-scaffold17575-abinit-gene-0.6, snap_masked-scaffold17836-abinit-gene-0.5, snap_masked-scaffold19178-abinit-gene-0.4, snap_masked-scaffold20713-abinit-gene-0.1, snap_masked-scaffold24419-abinit-gene-0.1, snap_masked-scaffold25472-abinit-gene-0.1, snap_masked-scaffold27663-abinit-gene-0.1, snap_masked-scaffold28188-abinit-gene-0.1, snap_masked-scaffold28609-abinit-gene-0.2, snap_masked-scaffold35737-abinit-gene-0.1, snap_masked-scaffold37376-abinit-gene-0.1, snap_masked-scaffold39606-abinit-gene-0.1, snap_masked-scaffold41252-abinit-gene-0.0
